Organism: Rubrobacter tropicus. Proteins placed by automatic annotation (unreviewed entries).

Sub-pathway: S-adenosyl-L-methionine from L-methionine
Step 1 of 1: methionine adenosyltransferase (EC 2.5.1.6). Genes: metK (GBA63_10555, A0A6G8QFX5)
  L-methionine + ATP + H2O = S-adenosyl-L-methionine + phosphate + diphosphate [RHEA:21080]

Pathway: S-adenosyl-L-methionine biosynthesis (amino-acid biosynthesis) in Rubrobacter tropicus.
